Protoheme biosynthesis in Agromyces bracchium

Class: Porphyrin-containing compound metabolism. Proteins placed by automatic annotation (unreviewed entries).

Member: coproporphyrin ferrochelatase (EC 4.99.1.9). Genes: cpfC (GJ743_05875, A0A6I3LZJ7)
  Fe-coproporphyrin III + 2 H(+) = coproporphyrin III + Fe(2+) [RHEA:49572]
